Organism: Brassica oleracea
Source: PlantRegMap (part 3 of 3)

Genes with the motif in their promoter, continued:
LOC106327424, LOC106327425, LOC106327426, LOC106327505, LOC106327507, LOC106327508, LOC106327532, LOC106327550, LOC106327555, LOC106327562, LOC106327563, LOC106327572, LOC106327580, LOC106327581, LOC106327601, LOC106327602, LOC106327604, LOC106327629, LOC106327631, LOC106327640, LOC106327646, LOC106327682, LOC106327692, LOC106327714, LOC106327731,
LOC106327749, LOC106327757, LOC106327787, LOC106327805, LOC106327806, LOC106327819, LOC106327820, LOC106327821, LOC106327835, LOC106327844, LOC106327850, LOC106327851, LOC106327860, LOC106327876, LOC106327886, LOC106327902, LOC106327909, LOC106327910, LOC106327927, LOC106327945, LOC106327948, LOC106327961, LOC106327977, LOC106327986, LOC106327988,
LOC106327989, LOC106327994, LOC106327996, LOC106328001, LOC106328006, LOC106328029, LOC106328049, LOC106328061, LOC106328070, LOC106328075, LOC106328107, LOC106328113, LOC106328123, LOC106328135, LOC106328136, LOC106328145, LOC106328153, LOC106328176, LOC106328178, LOC106328183, LOC106328198, LOC106328232, LOC106328255, LOC106328265, LOC106328266,
LOC106328290, LOC106328294, LOC106328300, LOC106328305, LOC106328316, LOC106328323, LOC106328353, LOC106328374, LOC106328376, LOC106328381, LOC106328387, LOC106328389, LOC106328404, LOC106328422, LOC106328436, LOC106328437, LOC106328443, LOC106328448, LOC106328458, LOC106328459, LOC106328479, LOC106328516, LOC106328550, LOC106328573, LOC106328576,
LOC106328580, LOC106328588, LOC106328597, LOC106328606, LOC106328618, LOC106328655, LOC106328669, LOC106328682, LOC106328730, LOC106328738, LOC106328758, LOC106328759, LOC106328772, LOC106328779, LOC106328784, LOC106328804, LOC106328813, LOC106328814, LOC106328819, LOC106328821, LOC106328825, LOC106328832, LOC106328846, LOC106328852, LOC106328895,
LOC106328907, LOC106328913, LOC106328926, LOC106328936, LOC106328945, LOC106328972, LOC106328977, LOC106328990, LOC106328999, LOC106329002, LOC106329013, LOC106329047, LOC106329052, LOC106329053, LOC106329057, LOC106329070, LOC106329090, LOC106329091, LOC106329094, LOC106329102, LOC106329159, LOC106329163, LOC106329180, LOC106329185, LOC106329233,
LOC106329247, LOC106329252, LOC106329253, LOC106329276, LOC106329332, LOC106329336, LOC106329341, LOC106329358, LOC106329366, LOC106329374, LOC106329375, LOC106329408, LOC106329418, LOC106329422, LOC106329451, LOC106329453, LOC106329482, LOC106329519, LOC106329556, LOC106329561, LOC106329574, LOC106329595, LOC106329658, LOC106329662, LOC106329688,
LOC106329763, LOC106329787, LOC106329837, LOC106329839, LOC106329870, LOC106329885, LOC106329921, LOC106329977, LOC106329986, LOC106330012, LOC106330032, LOC106330047, LOC106330060, LOC106330085, LOC106330109, LOC106330115, LOC106330117, LOC106330118, LOC106330189, LOC106330191, LOC106330192, LOC106330233, LOC106330236, LOC106330270, LOC106330274,
LOC106330393, LOC106330494, LOC106330618, LOC106330631, LOC106330633, LOC106330641, LOC106330652, LOC106330698, LOC106330719, LOC106330758, LOC106330780, LOC106330846, LOC106330868, LOC106330885, LOC106330900, LOC106330943, LOC106330972, LOC106331022, LOC106331027, LOC106331034, LOC106331065, LOC106331076, LOC106331080, LOC106331174, LOC106331176,
LOC106331195, LOC106331216, LOC106331236, LOC106331251, LOC106331265, LOC106331279, LOC106331307, LOC106331308, LOC106331320, LOC106331340, LOC106331341, LOC106331347, LOC106331349, LOC106331360, LOC106331384, LOC106331385, LOC106331388, LOC106331397, LOC106331441, LOC106331465, LOC106331466, LOC106331473, LOC106331477, LOC106331479, LOC106331484,
LOC106331487, LOC106331510, LOC106331560, LOC106331570, LOC106331579, LOC106331595, LOC106331596, LOC106331614, LOC106331616, LOC106331619, LOC106331628, LOC106331635, LOC106331646, LOC106331678, LOC106331684, LOC106331697, LOC106331699, LOC106331706, LOC106331714, LOC106331715, LOC106331724, LOC106331728, LOC106331767, LOC106331798, LOC106331813,
LOC106331835, LOC106331863, LOC106331865, LOC106331905, LOC106331908, LOC106331912, LOC106331920, LOC106331930, LOC106331934, LOC106331939, LOC106331944, LOC106331959, LOC106331968, LOC106331976, LOC106332044, LOC106332055, LOC106332056, LOC106332058, LOC106332064, LOC106332074, LOC106332078, LOC106332084, LOC106332092, LOC106332113, LOC106332117,
LOC106332124, LOC106332128, LOC106332129, LOC106332144, LOC106332152, LOC106332153, LOC106332161, LOC106332182, LOC106332187, LOC106332192, LOC106332207, LOC106332208, LOC106332218, LOC106332224, LOC106332247, LOC106332255, LOC106332262, LOC106332267, LOC106332276, LOC106332315, LOC106332322, LOC106332325, LOC106332335, LOC106332339, LOC106332341,
LOC106332348, LOC106332362, LOC106332397, LOC106332402, LOC106332411, LOC106332418, LOC106332432, LOC106332443, LOC106332447, LOC106332452, LOC106332456, LOC106332463, LOC106332469, LOC106332477, LOC106332497, LOC106332525, LOC106332533, LOC106332555, LOC106332564, LOC106332578, LOC106332616, LOC106332618, LOC106332622, LOC106332626, LOC106332627,
LOC106332631, LOC106332634, LOC106332669, LOC106332681, LOC106332698, LOC106332703, LOC106332742, LOC106332744, LOC106332747, LOC106332750, LOC106332779, LOC106332806, LOC106332819, LOC106332831, LOC106332834, LOC106332841, LOC106332846, LOC106332860, LOC106332893, LOC106332907, LOC106332915, LOC106332923, LOC106332925, LOC106332936, LOC106332951,
LOC106332954, LOC106332955, LOC106332957, LOC106332965, LOC106332968, LOC106333003, LOC106333031, LOC106333057, LOC106333065, LOC106333071, LOC106333084, LOC106333099, LOC106333110, LOC106333140, LOC106333163, LOC106333178, LOC106333206, LOC106333214, LOC106333234, LOC106333239, LOC106333247, LOC106333250, LOC106333267, LOC106333272, LOC106333273,
LOC106333294, LOC106333316, LOC106333353, LOC106333376, LOC106333378, LOC106333403, LOC106333415, LOC106333419, LOC106333438, LOC106333448, LOC106333478, LOC106333493, LOC106333494, LOC106333496, LOC106333503, LOC106333542, LOC106333566, LOC106333581, LOC106333589, LOC106333598, LOC106333607, LOC106333608, LOC106333613, LOC106333620, LOC106333661,
LOC106333670, LOC106333672, LOC106333678, LOC106333700, LOC106333702, LOC106333703, LOC106333736, LOC106333760, LOC106333769, LOC106333775, LOC106333785, LOC106333795, LOC106333892, LOC106333917, LOC106333923, LOC106333944, LOC106333967, LOC106333971, LOC106333972, LOC106333995, LOC106334029, LOC106334057, LOC106334064, LOC106334081, LOC106334100,
LOC106334134, LOC106334145, LOC106334189, LOC106334195, LOC106334203, LOC106334212, LOC106334241, LOC106334279, LOC106334282, LOC106334299, LOC106334300, LOC106334305, LOC106334308, LOC106334321, LOC106334346, LOC106334363, LOC106334373, LOC106334384, LOC106334397, LOC106334408, LOC106334428, LOC106334460, LOC106334465, LOC106334468, LOC106334469,
LOC106334474, LOC106334475, LOC106334483, LOC106334490, LOC106334503, LOC106334520, LOC106334528, LOC106334529, LOC106334534, LOC106334536, LOC106334548, LOC106334549, LOC106334557, LOC106334561, LOC106334562, LOC106334576, LOC106334580, LOC106334588, LOC106334602, LOC106334636, LOC106334637, LOC106334639, LOC106334651, LOC106334659, LOC106334660,
LOC106334665, LOC106334667, LOC106334674, LOC106334698, LOC106334708, LOC106334728, LOC106334731, LOC106334749, LOC106334753, LOC106334756, LOC106334769, LOC106334786, LOC106334789, LOC106334804, LOC106334844, LOC106334874, LOC106334881, LOC106334907, LOC106334909, LOC106334910, LOC106334917, LOC106334928, LOC106334929, LOC106334941, LOC106334953,
LOC106334960, LOC106334963, LOC106334970, LOC106334974, LOC106334985, LOC106334987, LOC106334998, LOC106335000, LOC106335003, LOC106335009, LOC106335025, LOC106335042, LOC106335043, LOC106335045, LOC106335064, LOC106335069, LOC106335075, LOC106335087, LOC106335092, LOC106335115, LOC106335117, LOC106335124, LOC106335141, LOC106335144, LOC106335147,
LOC106335159, LOC106335188, LOC106335198, LOC106335215, LOC106335216, LOC106335225, LOC106335251, LOC106335262, LOC106335271, LOC106335279, LOC106335314, LOC106335332, LOC106335338, LOC106335382, LOC106335412, LOC106335458, LOC106335461, LOC106335470, LOC106335484, LOC106335497, LOC106335503, LOC106335514, LOC106335521, LOC106335527, LOC106335535,
LOC106335540, LOC106335544, LOC106335564, LOC106335565, LOC106335567, LOC106335613, LOC106335631, LOC106335653, LOC106335662, LOC106335668, LOC106335688, LOC106335698, LOC106335701, LOC106335704, LOC106335751, LOC106335752, LOC106335777, LOC106335780, LOC106335785, LOC106335788, LOC106335793, LOC106335857, LOC106335871, LOC106335880, LOC106335886,
LOC106335888, LOC106335889, LOC106335891, LOC106335907, LOC106335928, LOC106335934, LOC106335949, LOC106335957, LOC106335976, LOC106335996, LOC106335999, LOC106336004, LOC106336015, LOC106336017, LOC106336019, LOC106336023, LOC106336024, LOC106336028, LOC106336031, LOC106336103, LOC106336142, LOC106336151, LOC106336164, LOC106336165, LOC106336170,
LOC106336196, LOC106336203, LOC106336206, LOC106336218, LOC106336223, LOC106336237, LOC106336266, LOC106336273, LOC106336275, LOC106336293, LOC106336302, LOC106336313, LOC106336314, LOC106336329, LOC106336334, LOC106336343, LOC106336351, LOC106336354, LOC106336361, LOC106336391, LOC106336393, LOC106336394, LOC106336421, LOC106336422, LOC106336452,
LOC106336455, LOC106336457, LOC106336459, LOC106336463, LOC106336466, LOC106336512, LOC106336515, LOC106336523, LOC106336530, LOC106336536, LOC106336547, LOC106336551, LOC106336563, LOC106336565, LOC106336568, LOC106336580, LOC106336587, LOC106336593, LOC106336605, LOC106336632, LOC106336655, LOC106336656, LOC106336661, LOC106336681, LOC106336683,
LOC106336698, LOC106336714, LOC106336719, LOC106336773, LOC106336788, LOC106336790, LOC106336796, LOC106336808, LOC106336810, LOC106336816, LOC106336824, LOC106336838, LOC106336849, LOC106336856, LOC106336875, LOC106336883, LOC106336892, LOC106336920, LOC106336965, LOC106336981, LOC106336999, LOC106337027, LOC106337028, LOC106337032, LOC106337042,
LOC106337052, LOC106337073, LOC106337080, LOC106337083, LOC106337134, LOC106337135, LOC106337149, LOC106337167, LOC106337179, LOC106337185, LOC106337226, LOC106337227, LOC106337242, LOC106337264, LOC106337335, LOC106337337, LOC106337370, LOC106337373, LOC106337381, LOC106337390, LOC106337396, LOC106337403, LOC106337420, LOC106337422, LOC106337431,
LOC106337433, LOC106337458, LOC106337467, LOC106337498, LOC106337508, LOC106337527, LOC106337530, LOC106337536, LOC106337543, LOC106337565, LOC106337568, LOC106337579, LOC106337586, LOC106337589, LOC106337627, LOC106337641, LOC106337651, LOC106337654, LOC106337701, LOC106337703, LOC106337705, LOC106337707, LOC106337790, LOC106337806, LOC106337835,
LOC106337845, LOC106337846, LOC106337854, LOC106337880, LOC106337881, LOC106337884, LOC106337920, LOC106337951, LOC106337956, LOC106337966, LOC106337987, LOC106337988, LOC106337998, LOC106338002, LOC106338033, LOC106338048, LOC106338075, LOC106338089, LOC106338090, LOC106338108, LOC106338120, LOC106338127, LOC106338193, LOC106338229, LOC106338271,
LOC106338272, LOC106338286, LOC106338296, LOC106338410, LOC106338421, LOC106338434, LOC106338456, LOC106338457, LOC106338478, LOC106338482, LOC106338515, LOC106338570, LOC106338582, LOC106338625, LOC106338642, LOC106338648, LOC106338657, LOC106338682, LOC106338741, LOC106338749, LOC106338777, LOC106338779, LOC106338793, LOC106338843, LOC106338849,
LOC106338850, LOC106338880, LOC106338945, LOC106338946, LOC106338968, LOC106339000, LOC106339023, LOC106339024, LOC106339066, LOC106339071, LOC106339127, LOC106339129, LOC106339135, LOC106339164, LOC106339174, LOC106339177, LOC106339186, LOC106339187, LOC106339211, LOC106339298, LOC106339302, LOC106339311, LOC106339336, LOC106339338, LOC106339381,
LOC106339388, LOC106339398, LOC106339409, LOC106339420, LOC106339424, LOC106339429, LOC106339435, LOC106339445, LOC106339477, LOC106339479, LOC106339487, LOC106339492, LOC106339495, LOC106339498, LOC106339506, LOC106339517, LOC106339541, LOC106339554, LOC106339562, LOC106339570, LOC106339585, LOC106339595, LOC106339623, LOC106339645, LOC106339658,
LOC106339661, LOC106339677, LOC106339685, LOC106339687, LOC106339698, LOC106339703, LOC106339705, LOC106339708, LOC106339736, LOC106339801, LOC106339803, LOC106339811, LOC106339832, LOC106339834, LOC106339840, LOC106339855, LOC106339870, LOC106339884, LOC106339903, LOC106339915, LOC106339919, LOC106339923, LOC106339937, LOC106339942, LOC106339959,
LOC106339975, LOC106339976, LOC106339985, LOC106339986, LOC106339991, LOC106339996, LOC106340050, LOC106340062, LOC106340065, LOC106340118, LOC106340121, LOC106340161, LOC106340189, LOC106340195, LOC106340197, LOC106340200, LOC106340211, LOC106340215, LOC106340218, LOC106340254, LOC106340266, LOC106340271, LOC106340287, LOC106340317, LOC106340332,
LOC106340377, LOC106340385, LOC106340387, LOC106340390, LOC106340413, LOC106340425, LOC106340429, LOC106340472, LOC106340475, LOC106340487, LOC106340491, LOC106340493, LOC106340501, LOC106340505, LOC106340508, LOC106340514, LOC106340518, LOC106340519, LOC106340560, LOC106340683, LOC106340709, LOC106340733, LOC106340764, LOC106340778, LOC106340784,
LOC106340802, LOC106340814, LOC106340815, LOC106340824, LOC106340835, LOC106340839, LOC106340841, LOC106340850, LOC106340851, LOC106340908, LOC106340910, LOC106340916, LOC106340954, LOC106340982, LOC106340984, LOC106340985, LOC106341014, LOC106341015, LOC106341030, LOC106341039, LOC106341060, LOC106341091, LOC106341092, LOC106341099, LOC106341112,
LOC106341126, LOC106341137, LOC106341157, LOC106341175, LOC106341177, LOC106341210, LOC106341212, LOC106341226, LOC106341285, LOC106341287, LOC106341310, LOC106341323, LOC106341328, LOC106341344, LOC106341346, LOC106341348, LOC106341349, LOC106341351, LOC106341353, LOC106341354, LOC106341365, LOC106341369, LOC106341377, LOC106341380, LOC106341384,
LOC106341431, LOC106341432, LOC106341447, LOC106341462, LOC106341466, LOC106341469, LOC106341492, LOC106341508, LOC106341517, LOC106341518, LOC106341540, LOC106341547, LOC106341557, LOC106341636, LOC106341649, LOC106341667, LOC106341686, LOC106341687, LOC106341713, LOC106341721, LOC106341726, LOC106341729, LOC106341736, LOC106341760, LOC106341765,
LOC106341768, LOC106341805, LOC106341813, LOC106341823, LOC106341824, LOC106341844, LOC106341858, LOC106341876, LOC106341879, LOC106341896, LOC106341899, LOC106341925, LOC106341926, LOC106341928, LOC106341929, LOC106341933, LOC106341941, LOC106341944, LOC106341947, LOC106341950, LOC106341958, LOC106341966, LOC106341982, LOC106341983, LOC106341986,
LOC106341988, LOC106342004, LOC106342005, LOC106342011, LOC106342017, LOC106342024, LOC106342025, LOC106342030, LOC106342032, LOC106342079, LOC106342113, LOC106342125, LOC106342180, LOC106342181, LOC106342192, LOC106342199, LOC106342202, LOC106342207, LOC106342208, LOC106342232, LOC106342256, LOC106342263, LOC106342281, LOC106342285, LOC106342288,
LOC106342292, LOC106342297, LOC106342309, LOC106342314, LOC106342322, LOC106342325, LOC106342344, LOC106342352, LOC106342358, LOC106342383, LOC106342399, LOC106342426, LOC106342452, LOC106342475, LOC106342477, LOC106342478, LOC106342497, LOC106342500, LOC106342520, LOC106342542, LOC106342549, LOC106342560, LOC106342597, LOC106342603, LOC106342604,
LOC106342605, LOC106342614, LOC106342616, LOC106342633, LOC106342640, LOC106342642, LOC106342652, LOC106342655, LOC106342672, LOC106342680, LOC106342692, LOC106342704, LOC106342732, LOC106342740, LOC106342749, LOC106342756, LOC106342758, LOC106342768, LOC106342772, LOC106342780, LOC106342794, LOC106342814, LOC106342815, LOC106342829, LOC106342830,
LOC106342831, LOC106342846, LOC106342865, LOC106342871, LOC106342885, LOC106342891, LOC106342901, LOC106342912, LOC106342931, LOC106342952, LOC106342958, LOC106342959, LOC106342980, LOC106343025, LOC106343046, LOC106343055, LOC106343058, LOC106343063, LOC106343064, LOC106343082, LOC106343115, LOC106343120, LOC106343121, LOC106343144, LOC106343173,
LOC106343179, LOC106343199, LOC106343203, LOC106343230, LOC106343235, LOC106343248, LOC106343256, LOC106343273, LOC106343282, LOC106343316, LOC106343319, LOC106343323, LOC106343328, LOC106343343, LOC106343360, LOC106343391, LOC106343396, LOC106343400, LOC106343401, LOC106343429, LOC106343430, LOC106343431, LOC106343483, LOC106343488, LOC106343496,
LOC106343504, LOC106343506, LOC106343526, LOC106343544, LOC106343570, LOC106343574, LOC106343589, LOC106343597, LOC106343619, LOC106343655, LOC106343662, LOC106343675, LOC106343698, LOC106343717, LOC106343719, LOC106343737, LOC106343738, LOC106343741, LOC106343751, LOC106343760, LOC106343771, LOC106343777, LOC106343781, LOC106343804, LOC106343809,
LOC106343813, LOC106343828, LOC106343830, LOC106343838, LOC106343843, LOC106343857, LOC106343862, LOC106343864, LOC106343865, LOC106343867, LOC106343878, LOC106343885, LOC106343903, LOC106343908, LOC106343909, LOC106343918, LOC106343920, LOC106343923, LOC106343935, LOC106343938, LOC106343954, LOC106343956, LOC106343959, LOC106343961, LOC106343964,
LOC106343965, LOC106343977, LOC106343996, LOC106344009, LOC106344031, LOC106344040, LOC106344064, LOC106344070, LOC106344073, LOC106344083, LOC106344093, LOC106344095, LOC106344099, LOC106344133, LOC106344139, LOC106344148, LOC106344160, LOC106344175, LOC106344188, LOC106344211, LOC106344229, LOC106344277, LOC106344282, LOC106344323, LOC106344328,
LOC106344335, LOC106344345, LOC106344430, LOC106344435, LOC106344452, LOC106344503, LOC106344554, LOC106344566, LOC106344570, LOC106344584, LOC106344619, LOC106344629, LOC106344633, LOC106344637, LOC106344644, LOC106344787, LOC106344810, LOC106344824, LOC106344848, LOC106344867, LOC106344875, LOC106344904, LOC106344932, LOC106344942, LOC106344966,
LOC106344982, LOC106345008, LOC106345036, LOC106345052, LOC106345059, LOC106345102, LOC106345104, LOC106345115, orf266, TRNAA-AGC, TRNAA-CGC, TRNAD-GUC, TRNAE-CUC, TRNAF-GAA, TRNAG-GCC, TRNAI-AAU, TRNAK-UUU, TRNAL-CAG, TRNAP-AGG, TRNAQ-CUG, TRNAR-UCG, TRNAT-AGU, TRNAY-GUA

Regulon: LOC106337498 targets
